One subsystem of EMBL GEMs Caulobacter henricii CF287, a genome-scale metabolic model of Caulobacter henricii CF287: 114 reactions and 101 genes.
The model file names no subsystems; reactions are grouped by the subsystem or pathway that their identifiers have in BiGG, VMH, KEGG or MetaCyc, so a group may be only a fragment of its pathway.

1. 4-amino-4-deoxychorismate synthase, EC 2.6.1.85
   Chorismate + L-Glutamine => 4-amino-4-deoxychorismate + L-Glutamate  (cytosol)
   Genes: WP_035074936.1 and WP_035079517.1

2. 4-aminobenzoate synthase, EC 4.1.3.38
   4-amino-4-deoxychorismate => 4-Aminobenzoate + H+ + Pyruvate  (cytosol)
   Genes: WP_035077018.1 or WP_035079519.1

3. Dihydropteroate synthase, EC 2.5.1.15
   4-Aminobenzoate + 6-hydroxymethyl-dihydropterin pyrophosphate => Dihydropteroate + Diphosphate  (cytosol)
   Genes: WP_035071517.1

4. Dihydrofolate synthase, EC 6.3.2.17
   ATP + Dihydropteroate + L-Glutamate => ADP + 7,8-Dihydrofolate + H+ + Phosphate  (cytosol)
   Genes: WP_035081021.1

5. Dihydrofolate reductase, EC 1.5.1.3
   7,8-Dihydrofolate + H+ + NADPH <=> NADP+ + 5,6,7,8-Tetrahydrofolate  (cytosol)
   Genes: WP_035070885.1 or WP_035076452.1

6. 1-deoxy-D-xylulose 5-phosphate synthase, EC 2.2.1.7
   Glyceraldehyde 3-phosphate + H+ + Pyruvate => CO2 + 1-deoxy-D-xylulose 5-phosphate  (cytosol)
   Genes: WP_035070739.1

7. 1-deoxy-D-xylulose reductoisomerase, EC 1.1.1.267
   1-deoxy-D-xylulose 5-phosphate + H+ + NADPH => 2-C-methyl-D-erythritol 4-phosphate + NADP+  (cytosol)
   Genes: WP_035074886.1

8. 2-C-methyl-D-erythritol 4-phosphate cytidylyltransferase, EC 2.7.7.60
   2-C-methyl-D-erythritol 4-phosphate + CTP + H+ => 4-(cytidine 5'-diphospho)-2-C-methyl-D-erythritol + Diphosphate  (cytosol)

9. 4-(cytidine 5'-diphospho)-2-C-methyl-D-erythritol kinase, EC 2.7.1.148
   4-(cytidine 5'-diphospho)-2-C-methyl-D-erythritol + ATP => 2-phospho-4-(cytidine 5'-diphospho)-2-C-methyl-D-erythritol + ADP + H+  (cytosol)
   Genes: WP_035074707.1

10. 2-C-methyl-D-erythritol 2,4-cyclodiphosphate synthase, EC 4.6.1.12
   2-phospho-4-(cytidine 5'-diphospho)-2-C-methyl-D-erythritol => 2-C-methyl-D-erythritol 2,4-cyclodiphosphate + CMP  (cytosol)
   Genes: WP_035076533.1

11. 2C-methyl-D-erythritol 2,4 cyclodiphosphate dehydratase
   2-C-methyl-D-erythritol 2,4-cyclodiphosphate + NADH => 1-hydroxy-2-methyl-2-(E)-butenyl 4-diphosphate + H2O + NAD+  (cytosol)
   Genes: WP_035071050.1 or WP_035072353.1

12. 1-hydroxy-2-methyl-2-(E)-butenyl 4-diphosphate reductase (dmpp), EC 1.17.1.2
   H+ + 1-hydroxy-2-methyl-2-(E)-butenyl 4-diphosphate + NADH => Dimethylallyl diphosphate + H2O + NAD+  (cytosol)
   Genes: WP_035076840.1 or WP_035080285.1

13. Dimethylallyltranstransferase, EC 2.5.1.1
   Dimethylallyl diphosphate + Isopentenyl diphosphate => Geranyl diphosphate + Diphosphate  (cytosol)
   Genes: WP_035070742.1 or WP_035080077.1 or WP_099052239.1

14. Geranyltranstransferase, EC 2.5.1.10
   Geranyl diphosphate + Isopentenyl diphosphate => Farnesyl diphosphate + Diphosphate  (cytosol)
   Genes: WP_035070742.1 or WP_035080077.1 or WP_099052239.1

15. Heme O synthase, EC 2.5.1.-
   Farnesyl diphosphate + H2O + Protoheme => Heme O + Diphosphate  (cytosol)
   Genes: WP_099052339.1

16. Octaprenyl pyrophosphate synthase, EC 2.5.1.90
   Farnesyl diphosphate + 5 Isopentenyl diphosphate => All-trans-Octaprenyl diphosphate + 5 Diphosphate  (cytosol)
   Genes: WP_099052239.1

17. 1,4-dihydroxy-2-naphthoate octaprenyltransferase
   1,4-Dihydroxy-2-naphthoate + All-trans-Octaprenyl diphosphate => 2-Demethylmenaquinone 8 + CO2 + H+ + Diphosphate  (cytosol)

18. S-adenosylmethione:2-demethylmenaquinone methyltransferase
   2-Demethylmenaquinone 8 + S-Adenosyl-L-methionine => S-Adenosyl-L-homocysteine + H+ + Menaquinone 8  (cytosol)
   Genes: WP_035081207.1

19. 1,4-dihydroxy-2-naphthoate octaprenyltransferase, EC 2.5.1.74
   1,4-Dihydroxy-2-naphthoate + H+ + All-trans-Octaprenyl diphosphate => 2-Demethylmenaquinol 8 + CO2 + Diphosphate  (cytosol)

20. S-adenosylmethione:2-demthylmenaquinole methyltransferase (menaquinone 8), EC 2.1.1.163
   2-Demethylmenaquinol 8 + S-Adenosyl-L-methionine => S-Adenosyl-L-homocysteine + H+ + Menaquinol 8  (cytosol)
   Genes: WP_035081207.1

21. Hydroxybenzoate octaprenyltransferase, EC 2.5.1.39
   4-Hydroxybenzoate + All-trans-Octaprenyl diphosphate => 3-Octaprenyl-4-hydroxybenzoate + Diphosphate  (cytosol)
   Genes: WP_035076236.1

22. Octaprenyl-hydroxybenzoate decarboxylase, EC 4.1.1.98
   3-Octaprenyl-4-hydroxybenzoate + H+ => 2-Octaprenylphenol + CO2  (cytosol)
   Genes: WP_035072250.1 or WP_035076224.1 or (WP_035072250.1 and WP_035076224.1)

23. 2-Octaprenylphenol hydroxylase
   2-Octaprenylphenol + 0.5 O2 => 2-Octaprenyl-6-hydroxyphenol  (cytosol)
   Genes: WP_035081199.1

24. Undecaprenyl diphosphate synthase, EC 2.5.1, 2.5.1.31, 2.5.1.
   Farnesyl diphosphate + 8 Isopentenyl diphosphate => 8 Diphosphate + Undecaprenyl diphosphate  (cytosol)
   Genes: WP_035074881.1

25. 1-hydroxy-2-methyl-2-(E)-butenyl 4-diphosphate reductase (ipdp), EC 1.17.1.2
   H+ + 1-hydroxy-2-methyl-2-(E)-butenyl 4-diphosphate + NADH => H2O + Isopentenyl diphosphate + NAD+  (cytosol)
   Genes: WP_035076840.1 or WP_035080285.1

26. Thiazole phosphate synthesis
   ATP + L-Cysteine + 1-deoxy-D-xylulose 5-phosphate + L-Tyrosine => 4-Methyl-5-(2-phosphoethyl)-thiazole + L-Alanine + AMP + CO2 + H+ + H2O + Diphosphate + 4-Hydroxy-benzyl alcohol  (cytosol)
   Genes: WP_035071213.1 or WP_051964933.1

27. Thiamine-phosphate diphosphorylase, EC 2.5.1.3
   2-Methyl-4-amino-5-hydroxymethylpyrimidine diphosphate + 4-Methyl-5-(2-phosphoethyl)-thiazole + H+ => Diphosphate + Thiamin monophosphate  (cytosol)
   Genes: WP_035071501.1

28. Thiamine-phosphate kinase, EC 2.7.4.16
   ATP + Thiamin monophosphate => ADP + Thiamine diphosphate  (cytosol)
   Genes: WP_051964933.1

29. Alanine transaminase
   L-Alanine + Pyridoxal 5'-phosphate => Pyridoxamine 5'-phosphate + Pyruvate  (cytosol)
   Genes: WP_035079342.1

30. Hypothetical enyme, EC 3.1.3.74
   H2O + Pyridoxamine 5'-phosphate => Phosphate + Pyridoxamine  (cytosol)

31. Pyridoxamine kinase, EC 2.7.1.35
   ATP + Pyridoxamine => ADP + H+ + Pyridoxamine 5'-phosphate  (cytosol)
   Genes: WP_035077997.1

32. Pyridoxamine 5'-phosphate oxidase, EC 1.4.3.5
   H2O + O2 + Pyridoxamine 5'-phosphate => Hydrogen peroxide + Ammonium + Pyridoxal 5'-phosphate  (cytosol)
   Genes: WP_035073098.1 or WP_035074757.1

33. D-alanine transaminase
   D-Alanine + Pyridoxal 5'-phosphate => Pyridoxamine 5'-phosphate + Pyruvate  (cytosol)
   Genes: WP_035079342.1

34. Thiazole phosphate synthesis
   ATP + Dehydroglycine + 1-deoxy-D-xylulose 5-phosphate + H+ + IscS with bound sulfur + NADPH => 4-Methyl-5-(2-phosphoethyl)-thiazole + AMP + CO2 + 2 H2O + IscS sulfur acceptor protein + NADP+ + Diphosphate  (cytosol)
   Genes: WP_035076566.1 and WP_035076945.1 and WP_035081165.1 and WP_081942501.1

35. ISC Cysteine desulfuration
   L-Cysteine + IscS sulfur acceptor protein => L-Alanine + IscS with bound sulfur  (cytosol)
   Genes: WP_035076566.1

36. Gamma-glutamylcysteine synthetase, EC 6.3.2.2
   ATP + L-Cysteine + L-Glutamate => ADP + Gamma-L-Glutamyl-L-cysteine + H+ + Phosphate  (cytosol)

37. Glutathione synthetase, EC 6.3.2.3
   ATP + Gamma-L-Glutamyl-L-cysteine + Glycine => ADP + Reduced glutathione + H+ + Phosphate  (cytosol)
   Genes: WP_035077988.1

38. Formaldehyde glutathione ligase (spontaneous), EC 4.4.1.22
   Formaldehyde + Reduced glutathione <=> Hydroxymethylglutathione  (cytosol)
   Genes: none (spontaneous)

39. Formaldehyde dehydrogenase, EC 1.1.1, 1.1.1.284
   Hydroxymethylglutathione + NAD+ <=> S-Formylglutathione + H+ + NADH  (cytosol)
   Genes: WP_035071031.1

40. S-Formylglutathione hydralase, EC 3.1.2.12
   S-Formylglutathione + H2O => Formate + Reduced glutathione + H+  (cytosol)
   Genes: WP_035071029.1

41. Glutathione oxidoreductase, EC 1.8.1.7
   Oxidized glutathione + H+ + NADPH <=> 2 Reduced glutathione + NADP+  (cytosol)
   Genes: WP_035071069.1

42. Glutamyl-tRNA synthetase, EC 6.1.1.24
   ATP + L-Glutamate + TRNA (Glu) => AMP + L-Glutamyl-tRNA(Glu) + Diphosphate  (cytosol)
   Genes: WP_035070541.1 or WP_035074920.1

43. Glutamyl-tRNA reductase, EC 1.2.1.70
   L-Glutamyl-tRNA(Glu) + H+ + NADPH => L-Glutamate 1-semialdehyde + NADP+ + TRNA (Glu)  (cytosol)

44. Glutamate-1-semialdehyde aminotransferase, EC 5.4.3.8
   L-Glutamate 1-semialdehyde <=> 5-Amino-4-oxopentanoate  (cytosol)
   Genes: WP_035073194.1

45. Porphobilinogen synthase, EC 4.2.1.24
   2 5-Amino-4-oxopentanoate => H+ + 2 H2O + Porphobilinogen  (cytosol)
   Genes: WP_035080617.1

46. Hydroxymethylbilane synthase, EC 4.3.1.8
   H2O + 4 Porphobilinogen => Hydroxymethylbilane + 4 Ammonium  (cytosol)
   Genes: WP_035075461.1

47. Uroporphyrinogen-III synthase, EC 4.2.1.75
   Hydroxymethylbilane => H2O + Uroporphyrinogen III  (cytosol)

48. Uroporphyrinogen methyltransferase, EC 2.1.1.107
   2 S-Adenosyl-L-methionine + Uroporphyrinogen III => 2 S-Adenosyl-L-homocysteine + Dihydrosirohydrochlorin + H+  (cytosol)
   Genes: WP_035070718.1

49. Sirohydrochlorin dehydrogenase (NAD), EC 1.3.1.76
   Dihydrosirohydrochlorin + NAD+ => H+ + NADH + Sirohydrochlorin  (cytosol)
   Genes: WP_035070718.1

50. Sirohydrochlorin ferrochelatase, EC 4.99.1.4
   Fe2+ + Sirohydrochlorin => 3 H+ + Siroheme  (cytosol)
   Genes: WP_035070718.1

51. Uroporphyrinogen decarboxylase (uroporphyrinogen III), EC 4.1.1.37
   4 H+ + Uroporphyrinogen III => 4 CO2 + Coproporphyrinogen III  (cytosol)
   Genes: WP_035081087.1

52. Coproporphyrinogen oxidase (O2 required), EC 1.3.3.3
   Coproporphyrinogen III + 2 H+ + O2 => 2 CO2 + 2 H2O + Protoporphyrinogen IX  (cytosol)
   Genes: WP_035071711.1 or WP_035077979.1

53. Protoporphyrinogen oxidase (aerobic), EC 1.3.3.4
   1.5 O2 + Protoporphyrinogen IX => 3 H2O + Protoporphyrin  (cytosol)
   Genes: WP_035072381.1

54. Ferrochelatase, EC 4.99.1.1
   Fe2+ + Protoporphyrin => 2 H+ + Protoheme  (cytosol)
   Genes: WP_035081740.1

55. Oxygen Independent coproporphyrinogen-III oxidase, EC 1.3.99.22
   2 S-Adenosyl-L-methionine + Coproporphyrinogen III => 2 CO2 + 2 5'-Deoxyadenosine + 2 L-Methionine + Protoporphyrinogen IX  (cytosol)
   Genes: WP_035077979.1

56. 5'-deoxyadenosine nuclosidase
   5'-Deoxyadenosine + H2O => 5'-deoxyribose + Adenine  (cytosol)

57. O-Phospho-4-hydroxy-L-threonine:2-oxoglutarate aminotransferase, EC 2.6.1.52
   L-Glutamate + 2-Oxo-3-hydroxy-4-phosphobutanoate <=> 2-Oxoglutarate + O-Phospho-4-hydroxy-L-threonine  (cytosol)

58. 4-Hydroxy-L-threonine synthase, EC 4.2.3.1
   H2O + O-Phospho-4-hydroxy-L-threonine => 4-Hydroxy-L-threonine + Phosphate  (cytosol)
   Genes: WP_035076777.1

59. 4-amino-2-methyl-5-phosphomethylpyrimidine synthetase
   5-amino-1-(5-phospho-D-ribosyl)imidazole + H2O => 4-Amino-2-methyl-5-phosphomethylpyrimidine + 2 Formate + 4 H+  (cytosol)
   Genes: WP_035070259.1

60. Phosphomethylpyrimidine kinase, EC 2.7.4.7
   4-Amino-2-methyl-5-phosphomethylpyrimidine + ATP => 2-Methyl-4-amino-5-hydroxymethylpyrimidine diphosphate + ADP  (cytosol)
   Genes: WP_035071501.1

61. 4-amino-2-methyl-5-phosphomethylpyrimidine synthetase
   5-amino-1-(5-phospho-D-ribosyl)imidazole + H2O + NAD+ => 4-Amino-2-methyl-5-phosphomethylpyrimidine + 2 Formate + 3 H+ + NADH  (cytosol)
   Genes: WP_035070259.1

62. Aspartate 1-decarboxylase, EC 4.1.1.15
   L-Aspartate + H+ => Beta-Alanine + CO2  (cytosol)
   Genes: WP_035071061.1

63. Pantothenate synthase, EC 6.3.2.1
   Beta-Alanine + ATP + (R)-Pantoate => AMP + H+ + (R)-Pantothenate + Diphosphate  (cytosol)
   Genes: WP_035078523.1

64. Pantothenate kinase, EC 2.7.1.33
   ATP + (R)-Pantothenate => D-4'-Phosphopantothenate + ADP + H+  (cytosol)
   Genes: WP_035074839.1

65. Phosphopantothenate-cysteine ligase, EC 6.3.2.5
   D-4'-Phosphopantothenate + CTP + L-Cysteine => N-((R)-4-Phosphopantothenoyl)-L-cysteine + CMP + H+ + Diphosphate  (cytosol)
   Genes: WP_035081194.1

66. Phosphopantothenoylcysteine decarboxylase, EC 4.1.1.36
   N-((R)-4-Phosphopantothenoyl)-L-cysteine + H+ => CO2 + Pantetheine 4'-phosphate  (cytosol)
   Genes: WP_035081194.1

67. Pantetheine-phosphate adenylyltransferase, EC 2.7.7.3
   ATP + H+ + Pantetheine 4'-phosphate => Dephospho-CoA + Diphosphate  (cytosol)
   Genes: WP_035077168.1

68. Dephospho-CoA kinase, EC 2.7.1.24
   ATP + Dephospho-CoA => ADP + CoA + H+  (cytosol)
   Genes: WP_035081078.1

69. L-aspartate oxidase, EC 1.5.99
   L-Aspartate + Fumarate => H+ + Iminoaspartate + Succinate  (cytosol)
   Genes: WP_035074471.1

70. Quinolinate synthase, EC 2.5.1.72
   Dihydroxyacetone phosphate + Iminoaspartate => 2 H2O + Phosphate + Quinolinate  (cytosol)
   Genes: WP_081943268.1

71. Nicotinate-nucleotide diphosphorylase (carboxylating), EC 2.4.2.19
   2 H+ + 5-Phospho-alpha-D-ribose 1-diphosphate + Quinolinate => CO2 + Nicotinate D-ribonucleotide + Diphosphate  (cytosol)
   Genes: WP_051964394.1

72. Biotin synthase (ala-L producing)
   L-Cysteine + Dethiobiotin => L-Alanine + Biotin + 2 H+  (cytosol)
   Genes: WP_035080711.1

73. Biotin synthase, EC 2.8.1.6
   Dethiobiotin + 2 Sulfur <=> Biotin + Hydrogen sulfide  (cytosol)

74. Biotin synthase, EC 2.8.1.6
   S-Adenosyl-L-methionine + Dethiobiotin + Sulfur => Biotin + 5'-Deoxyadenosine + H+ + L-Methionine  (cytosol)
   Genes: WP_035080711.1

75. 1,4-dihydroxy-2-napthoyl-CoA synthase
   H+ + O-Succinylbenzoyl-CoA => 1,4-dihydroxy-2-napthoyl-CoA + H2O  (cytosol)

76. 1,4-dihydroxy-2-napthoyl-CoA thioesterase
   1,4-dihydroxy-2-napthoyl-CoA + H2O => CoA + 1,4-Dihydroxy-2-naphthoate + H+  (cytosol)
   Genes: WP_035071532.1

77. Erythrose 4-phosphate dehydrogenase, EC 1.2.1.72
   D-Erythrose 4-phosphate + H2O + NAD+ <=> 4-Phospho-D-erythronate + 2 H+ + NADH  (cytosol)
   Genes: WP_035071562.1

78. Erythronate 4-phosphate (4per) dehydrogenase, EC 1.1.1.290
   4-Phospho-D-erythronate + NAD+ <=> H+ + NADH + 2-Oxo-3-hydroxy-4-phosphobutanoate  (cytosol)
   Genes: WP_035071489.1

79. FAD reductase, EC 1.5.1.45
   FAD + H+ + NADH => FADH2 + NAD+  (cytosol)
   Genes: WP_035075958.1

80. GDP diphosphokinase, EC 2.7.6.5
   ATP + GDP => AMP + H+ + Guanosine 3',5'-bis(diphosphate)  (cytosol)
   Genes: WP_035080110.1

81. Guanosine-3',5'-bis(diphosphate) 3'-diphosphatase, EC 3.1.7.2
   H2O + Guanosine 3',5'-bis(diphosphate) => GDP + Diphosphate  (cytosol)
   Genes: WP_035080110.1 or WP_081942586.1

82. GTP cyclohydrolase I, EC 3.5.4.16
   GTP + H2O => 2-Amino-4-hydroxy-6-(erythro-1,2,3-trihydroxypropyl)dihydropteridine triphosphate + Formate + H+  (cytosol)
   Genes: WP_035076697.1 or WP_035077697.1 or WP_035079721.1

83. Dihydroneopterin triphosphate pyrophosphatase, EC 3.6.1.67
   2-Amino-4-hydroxy-6-(erythro-1,2,3-trihydroxypropyl)dihydropteridine triphosphate + H2O => Dihydroneopterin monophosphate + H+ + Diphosphate  (cytosol)
   Genes: WP_035075717.1 or WP_035077706.1 or WP_035081700.1

84. Dihydroneopterin monophosphate dephosphorylase, EC 3.6.1.-
   Dihydroneopterin monophosphate + H2O => Dihydroneopterin + Phosphate  (cytosol)
   Genes: WP_035075717.1 or WP_035080114.1 or WP_035081700.1

85. Dihydroneopterin aldolase reversible, EC 4.1.2.25
   Dihydroneopterin <=> 6-hydroxymethyl dihydropterin + Glycolaldehyde  (cytosol)
   Genes: WP_028039372.1

86. 6-hydroxymethyl-dihydropterin pyrophosphokinase, EC 2.7.6.3
   6-hydroxymethyl dihydropterin + ATP => 6-hydroxymethyl-dihydropterin pyrophosphate + AMP + H+  (cytosol)
   Genes: WP_035080151.1

87. GTP diphosphokinase, EC 2.7.6.5
   ATP + GTP => AMP + Guanosine 3'-diphosphate 5'-triphosphate + H+  (cytosol)
   Genes: WP_035080110.1

88. Guanosine 3'-diphosphate 5'-triphosphate 3'-diphosphatase, EC 3.1.7.2
   Guanosine 3'-diphosphate 5'-triphosphate + H2O => GTP + Diphosphate  (cytosol)
   Genes: WP_035080110.1 or WP_081942586.1

89. Hydroxymethylpyrimidine kinase (ATP), EC 2.7.1.49
   4-Amino-5-hydroxymethyl-2-methylpyrimidine + ATP => 4-Amino-2-methyl-5-phosphomethylpyrimidine + ADP + H+  (cytosol)
   Genes: WP_035071501.1 or WP_035077997.1

90. Lipoyl(octanoyl) transferase
   H+ + Octanoyl-ACP (n-C8:0ACP) => Acyl carrier protein + Octanoate (protein bound)  (cytosol)
   Genes: WP_099052408.1

91. Lipoate synthase
   [4Fe-4S] iron-sulfur cluster + 2 S-Adenosyl-L-methionine + H+ + NAD+ + Octanoate (protein bound) => [2Fe-2S] iron-sulfur cluster + 2 5'-Deoxyadenosine + 2 Fe2+ + Lipoate (protein bound) + 2 L-Methionine + NADH  (cytosol)
   Genes: WP_035074990.1

92. Biotin synthase
   [2Fe-2S] iron-sulfur cluster + S-Adenosyl-L-methionine + Dethiobiotin => [2Fe-1S] desulfurated iron-sulfur cluster + Biotin + 5'-Deoxyadenosine + H+ + L-Methionine  (cytosol)
   Genes: WP_035080711.1

93. SUF [2Fe-2S] regeneration
   [2Fe-1S] desulfurated iron-sulfur cluster + ATP + H2O + SufBCD scaffold complex + SufSE with bound sulfur => ADP + 5 H+ + Phosphate + SufBCD with bound [2Fe-2S] cluster + SufSE sulfur acceptor complex  (cytosol)
   Genes: WP_035072823.1 and WP_035076560.1 and WP_035076562.1 and WP_035076563.1 and WP_035076565.1

94. SUF [2Fe-2S] Synthesis II
   ATP + FADH2 + 2 Fe2+ + H2O + SufBCD with bound [2Fe-2S] cluster + 2 SufSE with bound sulfur => ADP + FAD + 7 H+ + Phosphate + SufBCD with two bound [2Fe-2S] clusters + 2 SufSE sulfur acceptor complex  (cytosol)

95. SUF [4Fe-4S] Reduction
   FADH2 + 2 H+ + SufBCD with two bound [2Fe-2S] clusters => FAD + SufBCD with bound [4Fe-4S] cluster  (cytosol)
   Genes: WP_035076562.1 and WP_035076563.1 and WP_035076565.1

96. SUF [4Fe-4S] Transfer
   4 H+ + SufBCD with bound [4Fe-4S] cluster => [4Fe-4S] iron-sulfur cluster + SufBCD scaffold complex  (cytosol)

97. SUF Cysteine desulfuration
   L-Cysteine + SufSE sulfur acceptor complex => L-Alanine + SufSE with bound sulfur  (cytosol)
   Genes: WP_035072823.1 and WP_035076560.1

98. 3-methyl-2-oxobutanoate hydroxymethyltransferase, EC 2.1.2.11
   3-Methyl-2-oxobutanoate + H2O + 5,10-Methylenetetrahydrofolate => 2-Dehydropantoate + 5,6,7,8-Tetrahydrofolate  (cytosol)
   Genes: WP_035077123.1

99. 2-dehydropantoate 2-reductase, EC 1.1.1.169
   2-Dehydropantoate + H+ + NADPH => NADP+ + (R)-Pantoate  (cytosol)
   Genes: WP_035070870.1 or WP_035079495.1

100. NAD diphosphatase, EC 3.6.1.9
   H2O + NAD+ => AMP + 2 H+ + NMN  (cytosol)
   Genes: WP_035078389.1 or WP_035079562.1

101. Nicotinamide-nucleotide adenylyltransferase, EC 2.7.7.18
   ATP + H+ + NMN => NAD+ + Diphosphate  (cytosol)
   Genes: WP_035078108.1

102. NAD kinase, EC 2.7.1.23
   ATP + NAD+ => ADP + H+ + NADP+  (cytosol)
   Genes: WP_035080096.1

103. NAD nucleosidase, EC 3.5.1.-
   H2O + NAD+ => ADPribose + H+ + Nicotinamide  (cytosol)

104. Nicotinamidase, EC 3.5.1.19
   H2O + Nicotinamide => Nicotinate + Ammonium  (cytosol)
   Genes: WP_035075962.1

105. Nmn hydrolysis, EC 3.1.3.5
   H2O + NMN => Phosphate + N Ribosylnicotinamide C11H15N2O5  (extracellular space)
   Genes: WP_035073232.1

106. Pyridoxal kinase, EC 2.7.1.35
   ATP + Pyridoxal => ADP + H+ + Pyridoxal 5'-phosphate  (cytosol)
   Genes: WP_035077997.1

107. Pyridoxine kinase, EC 2.7.1.35
   ATP + Pyridoxine => ADP + H+ + Pyridoxine 5'-phosphate  (cytosol)
   Genes: WP_035077997.1

108. Pyridoxine 5'-phosphate oxidase, EC 1.4.3.5
   O2 + Pyridoxine 5'-phosphate => Hydrogen peroxide + Pyridoxal 5'-phosphate  (cytosol)
   Genes: WP_035073098.1 or WP_035074757.1

109. Riboflavin kinase, EC 2.7.1.26
   ATP + Riboflavin => ADP + FMN + H+  (cytosol)
   Genes: WP_035070822.1 or WP_035073367.1

110. FMN adenylyltransferase, EC 2.7.7.2
   ATP + FMN + H+ => FAD + Diphosphate  (cytosol)
   Genes: WP_035073367.1

111. FMN reductase, EC 1.5.1.42
   FMN + H+ + NADH => Reduced FMN + NAD+  (cytosol)
   Genes: WP_035078803.1 or WP_035079047.1

112. FMN reductase, EC 1.5.1.39
   FMN + H+ + NADPH => Reduced FMN + NADP+  (cytosol)
   Genes: WP_035078803.1

113. Ribosylnicotinamide kinase, EC 2.7.1.22
   ATP + N Ribosylnicotinamide C11H15N2O5 => ADP + H+ + NMN  (cytosol)
   Genes: WP_051964815.1

114. Tyrosine lyase, EC 4.1.99.19
   S-Adenosyl-L-methionine + NADPH + L-Tyrosine => P-Cresol + 5'-Deoxyadenosine + Dehydroglycine + H+ + L-Methionine + NADP+  (cytosol)
   Genes: WP_035076943.1

Genes: WP_035076777.1, WP_035077018.1, WP_035079519.1, WP_035074936.1, WP_035079517.1, WP_035079342.1, WP_035081207.1, WP_035070259.1, WP_035071061.1, WP_035074471.1, WP_035080711.1, WP_035074707.1, WP_035071711.1, WP_035077979.1, WP_035070885.1, WP_035076452.1, WP_035081021.1, WP_035071532.1, WP_028039372.1, WP_035071517.1, WP_035070742.1, WP_035080077.1, WP_099052239.1, WP_035076840.1, WP_035080285.1, WP_035075717.1, WP_035080114.1, WP_035081700.1, WP_035077706.1, WP_035081078.1, WP_035070870.1, WP_035079495.1, WP_035074886.1, WP_035070739.1, WP_035071562.1, WP_035075958.1, WP_035071031.1, WP_035081740.1, WP_035073367.1, WP_035078803.1, WP_035079047.1, WP_035073194.1, WP_035080110.1, WP_081942586.1, WP_035070541.1, WP_035074920.1, WP_035071069.1, WP_035077988.1, WP_035076697.1, WP_035077697.1, WP_035079721.1, WP_035076236.1, WP_099052339.1, WP_035075461.1, WP_035071501.1, WP_035077997.1, WP_035080151.1, WP_035076566.1, WP_099052408.1, WP_035074990.1, WP_035071050.1, WP_035072353.1, WP_035076533.1, WP_035077123.1, WP_035078389.1, WP_035079562.1, WP_035080096.1, WP_035078108.1, WP_035073232.1, WP_035075962.1, WP_051964394.1, WP_035072250.1, WP_035076224.1, WP_035081199.1, WP_035078523.1, WP_035073098.1, WP_035074757.1, WP_035071489.1, WP_035074839.1, WP_035080617.1, WP_035081194.1, WP_035072381.1, WP_035077168.1, WP_081943268.1, WP_035070822.1, WP_051964815.1, WP_035072823.1, WP_035076560.1, WP_035076562.1, WP_035076563.1, WP_035076565.1, WP_035071029.1, WP_035070718.1, WP_035071213.1, WP_051964933.1, WP_035076945.1, WP_035081165.1, WP_081942501.1, WP_035076943.1, WP_035074881.1, WP_035081087.1

Subsystem: Cofactor and Prosthetic Group Biosynthesis